Pathway: beta-Alanine metabolism - Halapricum salinum
KEGG pathway hsn00410
Organism: Halapricum salinum (Prokaryotes > Archaea > Methanobacteriota > Halapricum)
Genes are placed on KEGG's reference pathway by orthology. The organism may not use every step.
Class: Metabolism > Metabolism of other amino acids

[Reactions]
* beta-Alanine <=> 3-Oxopropanoate. beta-Alanine + 2-Oxoglutarate <=> 3-Oxopropanoate + L-Glutamate (R00908, EC 2.6.1.19). Catalysed by 4-aminobutyrate aminotransferase: DV733_13725.
* beta-Alanine => D-4'-Phosphopantothenate. ATP + (R)-4-Phosphopantoate + beta-Alanine <=> AMP + Diphosphate + D-4'-Phosphopantothenate (R09379, EC 6.3.2.36). Catalysed by 4-phosphopantoate---beta-alanine ligase: DV733_08795.
* L-Aspartate => beta-Alanine. L-Aspartate <=> beta-Alanine + CO2 (R00489, EC 4.1.1.11). Catalysed by tyrosine decarboxylase / aspartate 1-decarboxylase: mfnA (DV733_10045).
* 3-Aminopropanal => beta-Alanine. 3-Aminopropanal + NAD+ + H2O <=> beta-Alanine + NADH + H+ (R00904, EC 1.2.1.3). Catalysed by aldehyde dehydrogenase (NAD+): DV733_03860.
* 4-Aminobutyraldehyde => 4-Aminobutanoate. 4-Aminobutyraldehyde + NAD+ + H2O <=> 4-Aminobutanoate + NADH + H+ (R02549, EC 1.2.1.3). Catalysed by aldehyde dehydrogenase (NAD+): DV733_03860.
